Teichoic acid biosynthesis in Aureibacillus halotolerans

Class: Cell wall biogenesis. Proteins placed by automatic annotation (unreviewed entries).

Member: N-acetylglucosaminyldiphosphoundecaprenol N-acetyl-beta-D-mannosaminyltransferase (EC 2.4.1.187). Genes: EV213_1155 (A0A4R6TW24)
  UDP-N-acetyl-alpha-D-mannosamine + N-acetyl-alpha-D-glucosaminyl-di-trans,octa-cis-undecaprenyl diphosphate = N-acetyl-beta-D-mannosaminyl-(1->4)-N-acetyl-alpha-D-glucosaminyl di-trans,octa-cis-undecaprenyl diphosphate + UDP + H(+) [RHEA:16053]
